Pyrimidine metabolism - Microcystis ichthyoblabe
KEGG pathway micd00240
Organism: Microcystis ichthyoblabe (Prokaryotes > Bacteria > Cyanobacteriota > Microcystis)
The steps and any description are KEGG's general ones. This genome's genes are matched to them by orthology.
Only part of this genome's gene assignments is listed here.
Class: Metabolism > Nucleotide metabolism

Pyrimidine ribonucleotide biosynthesis, UMP => UDP/UTP,CDP/CTP (module M00052, complete in this genome)
Step 1: UMP <=> UDP. ATP + UMP <=> ADP + UDP (R00158, EC 2.7.4.22). Catalysed by uridylate kinase: pyrH (ACQY1Y_06580).
Step 2: UDP <=> UTP. ATP + UDP <=> ADP + UTP (R00156, EC 2.7.4.6). Catalysed by nucleoside-diphosphate kinase: ndk (ACQY1Y_22090).
Step 3: UTP => CTP. ATP + UTP + Ammonia <=> ADP + Orthophosphate + CTP (R00571, EC 6.3.4.2). Catalysed by CTP synthase: pyrG (ACQY1Y_06635). Alternatively: ATP + UTP + L-Glutamine + H2O <=> ADP + Orthophosphate + CTP + L-Glutamate (R00573, EC 6.3.4.2). Catalysed by CTP synthase: pyrG.
Step 4: CTP <=> CDP. ATP + CDP <=> ADP + CTP (R00570, EC 2.7.4.6). Catalysed by nucleoside-diphosphate kinase: ndk.

Further reactions
  L-Glutamine => Carbamoyl phosphate. 2 ATP + L-Glutamine + HCO3- + H2O <=> 2 ADP + Orthophosphate + L-Glutamate + Carbamoyl phosphate (R00575, EC 6.3.5.5). Catalysed by carbamoyl-phosphate synthase large subunit: carB (ACQY1Y_12620); carbamoyl-phosphate synthase small subunit: carA (ACQY1Y_10575).
  N-Carbamoyl-L-aspartate <=> (S)-Dihydroorotate. (S)-Dihydroorotate + H2O <=> N-Carbamoyl-L-aspartate (R01993, EC 3.5.2.3). Catalysed by dihydroorotase: pyrC (ACQY1Y_14030).
  Orotate + 5-Phospho-alpha-D-ribose 1-diphosphate <=> Orotidine 5'-phosphate. Orotidine 5'-phosphate + Diphosphate <=> Orotate + 5-Phospho-alpha-D-ribose 1-diphosphate (R01870, EC 2.4.2.10). Catalysed by orotate phosphoribosyltransferase: pyrE (ACQY1Y_10870).
  Orotidine 5'-phosphate => UMP. Orotidine 5'-phosphate <=> UMP + CO2 (R00965, EC 4.1.1.23). Catalysed by orotidine-5'-phosphate decarboxylase: pyrF (ACQY1Y_11655).
  dUDP <=> dUTP. ATP + dUDP <=> ADP + dUTP (R02331, EC 2.7.4.6). Catalysed by nucleoside-diphosphate kinase: ndk.
  dTMP => dTDP. ATP + dTMP <=> ADP + dTDP (R02094, EC 2.7.4.9). Catalysed by dTMP kinase: tmk (ACQY1Y_08275).
  dTDP <=> dTTP. ATP + dTDP <=> ADP + dTTP (R02093, EC 2.7.4.6). Catalysed by nucleoside-diphosphate kinase: ndk.
  Uracil => UMP. UMP + Diphosphate <=> Uracil + 5-Phospho-alpha-D-ribose 1-diphosphate (R00966, EC 2.4.2.9). Catalysed by uracil phosphoribosyltransferase: upp (ACQY1Y_21860); pyrimidine operon attenuation protein / uracil phosphoribosyltransferase: pyrR (ACQY1Y_15775).
  UMP => Uridine. UMP + H2O <=> Uridine + Orthophosphate (R00963, EC 3.1.3.5). Catalysed by 5'/3'-nucleotidase: surE (ACQY1Y_23735).
  Uridine <=> Uracil. Uridine + Orthophosphate <=> Uracil + alpha-D-Ribose 1-phosphate (R01876, EC 2.4.2.3). Catalysed by uridine phosphorylase: ACQY1Y_18295.
  dUMP => dUDP. ATP + dUMP <=> ADP + dUDP (R02098, EC 2.7.4.9). Catalysed by dTMP kinase: tmk.
  dUMP => Deoxyuridine. dUMP + H2O <=> Deoxyuridine + Orthophosphate (R02102, EC 3.1.3.5). Catalysed by 5'/3'-nucleotidase: surE.
  Deoxyuridine <=> Uracil. Deoxyuridine + Orthophosphate <=> Uracil + 2-Deoxy-D-ribose 1-phosphate (R02484, EC 2.4.2.3). Catalysed by uridine phosphorylase: ACQY1Y_18295.
  dTMP => Thymidine. dTMP + H2O <=> Thymidine + Orthophosphate (R01569, EC 3.1.3.5). Catalysed by 5'/3'-nucleotidase: surE.
  CMP => Cytidine. CMP + H2O <=> Cytidine + Orthophosphate (R00511, EC 3.1.3.5). Catalysed by 5'/3'-nucleotidase: surE.
  dCDP <=> dCTP. ATP + dCDP <=> ADP + dCTP (R02326, EC 2.7.4.6). Catalysed by nucleoside-diphosphate kinase: ndk.
  dCMP => Deoxycytidine. dCMP + H2O <=> Deoxycytidine + Orthophosphate (R01664, EC 3.1.3.5). Catalysed by 5'/3'-nucleotidase: surE.
  2'-Deoxy-5-hydroxymethylcytidine-5'-diphosphate => 2'-Deoxy-5-hydroxymethylcytidine-5'-triphosphate. 2'-Deoxy-5-hydroxymethylcytidine-5'-diphosphate + ATP <=> 2'-Deoxy-5-hydroxymethylcytidine-5'-triphosphate + ADP (R00139, EC 2.7.4.6). Catalysed by nucleoside-diphosphate kinase: ndk.
  Deoxycytidine => Deoxyuridine. Deoxycytidine + H2O <=> Deoxyuridine + Ammonia (R02485, EC 3.5.4.5). Catalysed by cytidine deaminase: cdd (ACQY1Y_13315).
  Cytidine => Uridine. Cytidine + H2O <=> Uridine + Ammonia (R01878, EC 3.5.4.5). Catalysed by cytidine deaminase: cdd.
  3'-UMP => Uridine. 3'-UMP + H2O <=> Uridine + Orthophosphate (R01877, EC 3.1.3.6). Catalysed by 5'/3'-nucleotidase: surE.
  3'-CMP => Cytidine. 3'-CMP + H2O <=> Cytidine + Orthophosphate (R02370, EC 3.1.3.6). Catalysed by 5'/3'-nucleotidase: surE.

Modules complete in this genome
  Pyrimidine ribonucleotide biosynthesis, UMP => UDP/UTP,CDP/CTP (M00052)
